Organism: Duganella sacchari. Proteins placed by automatic annotation (unreviewed entries).

Other members. Genes: SAMN05192549_12113 (A0A1M7RDF1)

Pathway: siroheme biosynthesis (porphyrin-containing compound metabolism) in Duganella sacchari.
